Cell cycle organisation > mitosis and meiosis > sister chromatid separation > spindle assembly checkpoint machinery
Physcomitrium patens, MapMan bin assignment (PLAZA 5.0)

Identifier: 13.3.4.5
Parent bin: Cell cycle organisation > mitosis and meiosis > sister chromatid separation
Child terms with annotated genes: Cell cycle organisation > mitosis and meiosis > sister chromatid separation > spindle assembly checkpoint machinery > mitotic checkpoint kinase (BUB1) (1); Cell cycle organisation > mitosis and meiosis > sister chromatid separation > spindle assembly checkpoint machinery > checkpoint protein (BUB3) (4); Cell cycle organisation > mitosis and meiosis > sister chromatid separation > spindle assembly checkpoint machinery > checkpoint protein (MAD1) (1); Cell cycle organisation > mitosis and meiosis > sister chromatid separation > spindle assembly checkpoint machinery > checkpoint protein (MAD2) (1); Cell cycle organisation > mitosis and meiosis > sister chromatid separation > spindle assembly checkpoint machinery > checkpoint protein (MAD3/BUBR1) (2); Cell cycle organisation > mitosis and meiosis > sister chromatid separation > spindle assembly checkpoint machinery > mitotic checkpoint kinase (MPS1) (2); Cell cycle organisation > mitosis and meiosis > sister chromatid separation > spindle assembly checkpoint machinery > checkpoint protein (TANMEI) (1); Cell cycle organisation > mitosis and meiosis > sister chromatid separation > spindle assembly checkpoint machinery > checkpoint protein (RAD17) (2)

Cell cycle organisation > mitosis and meiosis > sister chromatid separation > spindle assembly checkpoint machinery > mitotic checkpoint kinase (BUB1) (1):
LOC112273310

Cell cycle organisation > mitosis and meiosis > sister chromatid separation > spindle assembly checkpoint machinery > checkpoint protein (BUB3) (4):
- LOC112295459 (protein RAE1)
- LOC112289830 (mitotic checkpoint protein BUB3.2)
- LOC112285005 (mitotic checkpoint protein BUB3.1)
- LOC112288646 (mitotic checkpoint protein BUB3.1)

Cell cycle organisation > mitosis and meiosis > sister chromatid separation > spindle assembly checkpoint machinery > checkpoint protein (MAD1) (1):
- LOC112294880 (mitotic spindle checkpoint protein MAD1)

Cell cycle organisation > mitosis and meiosis > sister chromatid separation > spindle assembly checkpoint machinery > checkpoint protein (MAD2) (1):
LOC112280969

Cell cycle organisation > mitosis and meiosis > sister chromatid separation > spindle assembly checkpoint machinery > checkpoint protein (MAD3/BUBR1) (2):
LOC112277001, LOC112273310

Cell cycle organisation > mitosis and meiosis > sister chromatid separation > spindle assembly checkpoint machinery > mitotic checkpoint kinase (MPS1) (2):
LOC112284075 LOC112293737

Cell cycle organisation > mitosis and meiosis > sister chromatid separation > spindle assembly checkpoint machinery > checkpoint protein (TANMEI) (1):
LOC112273495

Cell cycle organisation > mitosis and meiosis > sister chromatid separation > spindle assembly checkpoint machinery > checkpoint protein (RAD17) (2):
LOC112290470, LOC112289301
